# Protein translocation > chloroplast > inner envelope TIC translocation system > TOC-TIC interconnecting protein (Tic236)

Organism: Triticum aestivum
Source: MapMan bin assignment (PLAZA 5.0)

Genes assigned to this bin (3):
- LOC123060460 (protein SUBSTANDARD STARCH GRAIN 4, chloroplastic)
- LOC123069001 (protein SUBSTANDARD STARCH GRAIN 4, chloroplastic)
- LOC123077531 (protein SUBSTANDARD STARCH GRAIN 4, chloroplastic)

Identifier: 23.1.3.7
Parent bin: Protein translocation > chloroplast > inner envelope TIC translocation system
